Organism: Methanocaldococcus infernus ME. Proteins placed by automatic annotation (unreviewed entries).

Sub-pathway: dUMP from dCTP
Step 1 of 1: dCTP deaminase (dUMP-forming) (EC 3.5.4.30). Genes: dcd (Metin_0912, D5VSM3)
  dCTP + 2 H2O = dUMP + NH4(+) + diphosphate [RHEA:19205]

Pathway: dUMP biosynthesis (pyrimidine metabolism) in Methanocaldococcus infernus ME.
